Pathway: Basal transcription factors - Chondrus crispus (carragheen)
KEGG pathway ccp03022
Organism: Chondrus crispus (carragheen) (Eukaryotes > Plants > Red algae > Florideophyceae)
The steps and any description are KEGG's general ones. This genome's genes are matched to them by orthology.
Only part of this genome's gene assignments is listed here.
Class: Genetic Information Processing > Transcription

[Genes]
- CHC_T00009512001: Cyclin-dependent kinase D-3 CDKD-3 [K02202; EC 2.7.11.22, 2.7.11.23]
- CHC_T00004187001: hypothetical protein [K03124]
- CHC_T00000806001: hypothetical protein [K03125; EC 2.3.1.48, 2.7.11.1]
- CHC_T00008450001: TATA-box binding protein-associated factor 12 [K03126]
- CHC_T00001324001: hypothetical protein [K03128]
- CHC_T00002315001: hypothetical protein [K03129]
- CHC_T00005828001: hypothetical protein [K03130]
- CHC_T00004177001: hypothetical protein [K03131]
- CHC_T00002345001: hypothetical protein [K03143]
- CHC_T00003258001: hypothetical protein [K10843; EC 5.6.2.4]
- CHC_T00003332001: hypothetical protein [K10844; EC 5.6.2.3]
- CHC_T00005127001: hypothetical protein [K10844; EC 5.6.2.3]
